One subsystem of EMBL GEMs Streptomyces bingchenggensis BCW 1, a genome-scale metabolic model of Streptomyces bingchenggensis BCW 1: 5 reactions and 4 genes.
The model file names no subsystems; reactions are grouped by the subsystem or pathway that their identifiers have in BiGG, VMH, KEGG or MetaCyc, so a group may be only a fragment of its pathway.

1. Catechol 2 3 dioxygenase, EC 1.13.11.2
   O2 + Catechol -> 2-Hydroxymuconate semialdehyde  (cytosol)

2. 2 Hydroxymuconate semialdehyde, EC 1.2.1.85
   H2O + NAD+ + 2-Hydroxymuconate semialdehyde -> 3 H+ + NADH + 2-Hydroxymuconate  (cytosol)
   Genes: WP_014174138.1

3. 4 oxalocrotonate tautomerase, EC 5.3.2.6
   2-Hydroxymuconate <-> 4-oxalocrotonate  (cytosol)
   Genes: WP_014174137.1

4. 4 oxalocrotonate decarboxylase
   H+ + 4-oxalocrotonate -> CO2 + 2-Oxopent-4-enoate  (cytosol)
   Genes: WP_086013656.1

5. 2 hydroxymuconic semi aldehyde, EC 3.7.1.9
   H2O + 2-Hydroxymuconate semialdehyde -> Formate + 2 H+ + 2-Oxopent-4-enoate  (cytosol)
   Genes: WP_014173360.1

Genes: WP_086013656.1, WP_014174137.1, WP_014174138.1, WP_014173360.1

Subsystem: Aromatic Compounds Degradation, Toluene Pathway